D-ribose degradation in Microvirga lupini

Class: Carbohydrate metabolism. Proteins placed by automatic annotation (unreviewed entries).

Sub-pathway: D-ribose 5-phosphate from beta-D-ribopyranose
Step 2 of 2: ribokinase (EC 2.7.1.15). Genes: rbsK (FHR70_002825, A0A7W4YWS6)
  D-ribose + ATP = D-ribose 5-phosphate + ADP + H(+) [RHEA:13697]
